Nitrate assimilation

Organism: Actinidia chinensis
Source: Plant Reactome R-ACH-1119291; GO: nitrate assimilation (GO:0042128)

Inferred computationally, by protein orthology, from the curated rice pathway; names of forms and residue numbers follow that pathway's proteins.

Parent pathway: Inorganic nutrients metabolism

Steps (the source gives no order):

Step 1. Formation of L-Gln from L-Glu in cytosol
Inputs: NH3 + ATP + L-Glu
Outputs: ADP + L-Gln + Pi
Takes place in: cytosol
Catalysed by: glutamate-ammonia ligase, glutamine synthetase activity (EC 6.3.1.2)
Where:
  L-Glu = L-glutamate(1-)
  L-Gln = L-glutamine zwitterion
  glutamate-ammonia ligase = any of Homologues of glutamate-ammonia ligase, CEY00_Acc26571
  Homologues of glutamate-ammonia ligase = any of CEY00_Acc07921, CEY00_Acc05365
Leads on, in another pathway, to: L-glutamine+2-oxaloglutarate+ 2 reduced ferredoxins->2 L-glutamate+2 oxidized ferredoxins (in Glutamate biosynthesis V); glutamate synthesis (NADH dependent) plastidic (in Glutamate biosynthesis IV)

Step 2. nitrate reductase (NADH)
Inputs: H+ + NADH + NO3-
Outputs: H2O + NAD+ + Nitrite
Takes place in: cytosol
Catalysed by: Homologues of nitrate reductase (LOC_OS02G53130), nitrate reductase (NADH) activity (EC 1.7.1.1)
Where:
  NO3- = nitrate
  Homologues of nitrate reductase (LOC_OS02G53130) = any of CEY00_Acc05104, CEY00_Acc31396

Members (5): CEY00_Acc05104, CEY00_Acc05365, CEY00_Acc07921, CEY00_Acc26571, CEY00_Acc31396